EMBL GEMs Streptomyces roseoverticillatus NRRL B 3500: Alanine and Aspartate Metabolism
Organism: Streptomyces roseoverticillatus NRRL B 3500
9 reactions and 14 genes.
The model file names no subsystems; reactions are grouped by the subsystem or pathway that their identifiers have in BiGG, VMH, KEGG or MetaCyc, so a group may be only a fragment of its pathway.

1. Alanine racemase (ALAR), EC 5.1.1.1
   L-Alanine <=> D-Alanine  (cytosol)
   Genes: WP_030368369.1

2. L-alanine transaminase (ALATA_L), EC 2.6.1.2
   2-Oxoglutarate + L-Alanine <=> L-Glutamate + Pyruvate  (cytosol)
   Genes: WP_030366151.1 or WP_030367483.1 or WP_043190925.1

3. Aspartate transaminase (ASPTA), EC 2.6.1.1
   2-Oxoglutarate + L-Aspartate <=> L-Glutamate + Oxaloacetate  (cytosol)
   Genes: WP_030366812.1 or WP_030367483.1 or WP_043189834.1 or WP_043190925.1 or WP_078660420.1

4. E L-alanine-alpha-keto acid aminotransferase (ASPTA6), EC 2.6.1.12
   L-Alanine + Oxaloacetate <=> L-Aspartate + Pyruvate  (cytosol)
   Genes: WP_030366812.1

5. Asparagine synthase (glutamine-hydrolysing) (ASNS1), EC 6.3.5.4
   L-Aspartate + ATP + L-Glutamine + H2O => AMP + L-Asparagine + L-Glutamate + H+ + Diphosphate  (cytosol)
   Genes: WP_030367562.1 or WP_030368800.1

6. L-asparaginase (ASNN), EC 3.5.1.38
   L-Asparagine + H2O => L-Aspartate + Ammonium  (cytosol)
   Genes: WP_030364312.1 or WP_030365789.1 or WP_030369177.1

7. L-aspartate oxidase (ASPO1), EC 1.4.3.2
   L-Aspartate + H2O + O2 => Hydrogen peroxide + Ammonium + Oxaloacetate  (cytosol)
   Genes: WP_030367396.1

8. L-aspartase (ASPT), EC 4.3.1.1
   L-Aspartate => Fumarate + Ammonium  (cytosol)
   Genes: WP_030369178.1

9. L-asparaginase (ASNNpp), EC 3.5.1.38
   L-Asparagine + H2O => L-Aspartate + Ammonium  (periplasm)
   Genes: WP_030369177.1